Cell wall organisation > hemicellulose > xyloglucan > biosynthesis > 1,2-beta-galactosyltransferase (MUR3)
Sequoiadendron giganteum, MapMan bin assignment (PLAZA 5.0)

Identifier: 21.2.1.1.3
Parent bin: Cell wall organisation > hemicellulose > xyloglucan > biosynthesis

Genes assigned to this bin (1):
- SEGI_36893
